Organism: Sagittula marina. Proteins placed by automatic annotation (unreviewed entries).

Member: enoyl-[acyl-carrier-protein] reductase (NADH) (EC 1.3.1.9). Genes: GGQ68_003998 (A0A7W6DR24), GGQ68_004312 (A0A7W6DXH7)
  a 2,3-saturated acyl-[ACP] + NAD(+) = a (2E)-enoyl-[ACP] + NADH + H(+) [RHEA:10240]
Member: beta-ketoacyl-[acyl-carrier-protein] synthase III (EC 2.3.1.180). Genes: fabH (GGQ68_003982, A0A7W6GTZ1)
  malonyl-[ACP] + acetyl-CoA + H(+) = 3-oxobutanoyl-[ACP] + CO2 + CoA [RHEA:12080]
Member: 3-hydroxyacyl-[acyl-carrier-protein] dehydratase (EC 4.2.1.59). Genes: GGQ68_004304 (A0A7W6GU95)
  a (3R)-hydroxyacyl-[ACP] = a (2E)-enoyl-[ACP] + H2O [RHEA:13097]
Member: 3-oxoacyl-[acyl-carrier-protein] reductase (EC 1.1.1.100). Genes: GGQ68_001926 (A0A7W6GSH5)
  a (3R)-hydroxyacyl-[ACP] + NADP(+) = a 3-oxoacyl-[ACP] + NADPH + H(+) [RHEA:17397]
Member: beta-ketoacyl-[acyl-carrier-protein] synthase I (EC 2.3.1.41); beta-ketoacyl-[acyl-carrier-protein] synthase II (EC 2.3.1.179). Genes: GGQ68_003032 (A0A7W6GUU2)
  a fatty acyl-[ACP] + malonyl-[ACP] + H(+) = a 3-oxoacyl-[ACP] + holo-[ACP] + CO2 [RHEA:22836]
  (9Z)-hexadecenoyl-[ACP] + malonyl-[ACP] + H(+) = 3-oxo-(11Z)-octadecenoyl-[ACP] + holo-[ACP] + CO2 [RHEA:55040]
Other members. Genes: GGQ68_002451 (A0A7W6DU49), acpP (GGQ68_001925, A0A7W6GSB4)

Pathway: fatty acid biosynthesis (lipid metabolism) in Sagittula marina.
